Glycine cleavage in Pseudogulbenkiania NH8B

Genome GCF_000283535.1 (Betaproteobacteria); 5 of 5 orthologous groups present.

- GcvP1, Glycine cleavage system protein P (pyridoxal-binding), N-terminal domain (COG0403; EC 1.4.4.2): NH8B_RS10710 (WP_014087306.1, 954 aa), NH8B_RS15785 (WP_014088164.1, 951 aa)
- GcvP2, Glycine cleavage system protein P (pyridoxal-binding), C-terminal domain (COG1003; EC 1.4.4.2): NH8B_RS10710 (WP_014087306.1, 954 aa), NH8B_RS15785 (WP_014088164.1, 951 aa)
- GcvT, Glycine cleavage system protein T (aminomethyltransferase) (COG0404; EC 2.1.2.10): NH8B_RS06535 (WP_014086567.1, 998 aa), NH8B_RS06720 (WP_014086601.1, 1005 aa), NH8B_RS10700 (WP_014087304.1, 374 aa), NH8B_RS15795 (WP_014088165.1, 362 aa)
- GcvH, Glycine cleavage system protein H (lipoate-binding) (COG0509): NH8B_RS10715 (WP_014087307.1, 124 aa), NH8B_RS15790 (WP_008954982.1, 128 aa)
- Lpd, Dihydrolipoyl dehydrogenase (COG1249; EC 1.8.1.4): NH8B_RS04915 (WP_008953134.1, 477 aa), NH8B_RS11070 (WP_014087375.1, 463 aa), NH8B_RS18835 (WP_014088667.1, 589 aa)
